Regulon: Cagra.0050s0134 targets (part 2 of 2)
Species: Capsella grandiflora
Database: PlantRegMap
Method: promoter motif matches that lie in conserved elements or pass the FunTFBS conservation filter

Targets with a motif in a conserved element, continued:
Cagra.3166s0073, Cagra.0686s0007, Cagra.1642s0045, Cagra.0926s0075, Cagra.2515s0028, Cagra.1062s0059, Cagra.1718s0009, Cagra.1525s0002, Cagra.4093s0005, Cagra.9490s0014, Cagra.3706s0011, Cagra.2231s0028, Cagra.0430s0008, Cagra.0897s0006, Cagra.2969s0006, Cagra.1232s0006, Cagra.0434s0067, Cagra.5163s0008, Cagra.2935s0004, Cagra.2552s0018, Cagra.4348s0009, Cagra.1361s0036, Cagra.1961s0085, Cagra.2515s0039, Cagra.0277s0001,
Cagra.0605s0105, Cagra.0568s0110, Cagra.2175s0006, Cagra.6400s0001, Cagra.0179s0019, Cagra.4195s0002, Cagra.2897s0023, Cagra.1671s0385, Cagra.1961s0025, Cagra.0753s0034, Cagra.1968s0105, Cagra.4006s0031, Cagra.10399s0004, Cagra.0380s0088, Cagra.4354s0014, Cagra.5059s0007, Cagra.1211s0001, Cagra.0381s0011, Cagra.2848s0070, Cagra.1225s0100, Cagra.1725s0064, Cagra.0596s0029, Cagra.0050s0096, Cagra.7053s0006, Cagra.7354s0006,
Cagra.4395s0218, Cagra.0062s0040, Cagra.6181s0003, Cagra.6845s0024, Cagra.3356s0083, Cagra.0917s0077, Cagra.2428s0008, Cagra.6254s0006, Cagra.0839s0004, Cagra.4003s0049, Cagra.1085s0075, Cagra.0812s0001, Cagra.0534s0048, Cagra.1658s0002, Cagra.11220s0005, Cagra.9757s0010, Cagra.0612s0051, Cagra.1179s0001, Cagra.1415s0006, Cagra.5392s0003, Cagra.0844s0031, Cagra.4290s0006, Cagra.4093s0022, Cagra.1671s0384, Cagra.0799s0069,
Cagra.0917s0057, Cagra.1822s0015, Cagra.3501s0066, Cagra.0578s0014, Cagra.0578s0020, Cagra.13170s0002, Cagra.1533s0005, Cagra.4395s0064, Cagra.0096s0086, Cagra.2117s0012, Cagra.2418s0008, Cagra.0824s0119, Cagra.4849s0004, Cagra.0133s0084, Cagra.0487s0002, Cagra.0454s0006, Cagra.8967s0003, Cagra.0050s0043, Cagra.4395s0046, Cagra.0917s0055, Cagra.4082s0005, Cagra.1268s0025, Cagra.4137s0032, Cagra.0568s0055, Cagra.3501s0069,
Cagra.1078s0005, Cagra.1841s0001, Cagra.6845s0056, Cagra.2471s0050, Cagra.0342s0057, Cagra.0666s0037, Cagra.7167s0016, Cagra.3517s0037, Cagra.1891s0016, Cagra.0876s0037, Cagra.0003s0033, Cagra.9490s0021, Cagra.1361s0016, Cagra.0062s0034, Cagra.0094s0015, Cagra.1305s0020, Cagra.0612s0011, Cagra.0179s0036, Cagra.4153s0013, Cagra.0316s0034, Cagra.0147s0034, Cagra.0779s0016, Cagra.0914s0002, Cagra.2516s0019, Cagra.5557s0007,
Cagra.3812s0003, Cagra.8967s0010, Cagra.0342s0012, Cagra.2495s0003, Cagra.1062s0021, Cagra.6767s0001, Cagra.0683s0008, Cagra.5742s0015, Cagra.4138s0006, Cagra.6943s0012, Cagra.6160s0001, Cagra.0853s0006, Cagra.0077s0009, Cagra.0844s0014, Cagra.1981s0031, Cagra.1671s0203, Cagra.1777s0014, Cagra.0612s0105, Cagra.1681s0003, Cagra.0876s0008, Cagra.4085s0001, Cagra.16435s0021, Cagra.1317s0064, Cagra.6400s0007, Cagra.7414s0001,
Cagra.15822s0015, Cagra.0147s0070, Cagra.1696s0056, Cagra.1033s0014, Cagra.1670s0003, Cagra.0179s0003, Cagra.0578s0044, Cagra.1671s0210, Cagra.0090s0004, Cagra.1517s0027, Cagra.0239s0048, Cagra.4395s0158, Cagra.9568s0011, Cagra.0418s0017, Cagra.3694s0001, Cagra.1569s0014, Cagra.1742s0048, Cagra.0228s0018, Cagra.12206s0014, Cagra.0050s0133, Cagra.1725s0127, Cagra.1968s0145, Cagra.0993s0073, Cagra.3418s0011, Cagra.3166s0007,
Cagra.3474s0010, Cagra.0179s0023, Cagra.2374s0003, Cagra.5118s0010, Cagra.18121s0002, Cagra.0114s0024, Cagra.0844s0029, Cagra.3807s0044, Cagra.4239s0011, Cagra.1772s0035, Cagra.0946s0041, Cagra.0050s0124, Cagra.2471s0047, Cagra.0239s0022, Cagra.0926s0034, Cagra.0154s0025, Cagra.13768s0015, Cagra.3899s0001, Cagra.1390s0019, Cagra.4169s0014, Cagra.0147s0044, Cagra.1226s0049, Cagra.2111s0003, Cagra.20650s0002, Cagra.2848s0026,
Cagra.0568s0116, Cagra.3756s0007, Cagra.5414s0041, Cagra.0050s0069, Cagra.0053s0014, Cagra.0050s0008, Cagra.1772s0034, Cagra.3517s0040, Cagra.3641s0008, Cagra.2306s0035, Cagra.0495s0057, Cagra.0450s0032, Cagra.0844s0037, Cagra.1889s0018, Cagra.1508s0028, Cagra.1671s0401, Cagra.0568s0080, Cagra.2662s0005, Cagra.6748s0005, Cagra.1226s0091, Cagra.6594s0020, Cagra.25155s0006, Cagra.1535s0019, Cagra.5679s0002, Cagra.1209s0013,
Cagra.3356s0045, Cagra.0824s0122, Cagra.0578s0038, Cagra.1508s0074, Cagra.0568s0054, Cagra.0205s0009, Cagra.0094s0035, Cagra.5647s0014, Cagra.0605s0006, Cagra.2636s0029, Cagra.8874s0014, Cagra.0753s0041, Cagra.13768s0008, Cagra.1372s0004, Cagra.0618s0010, Cagra.2093s0011, Cagra.1968s0032, Cagra.3775s0003, Cagra.0824s0073, Cagra.1671s0369, Cagra.0812s0019, Cagra.4395s0142, Cagra.2641s0018, Cagra.0537s0023, Cagra.0316s0009,
Cagra.1085s0026, Cagra.0418s0015, Cagra.1569s0004, Cagra.2235s0019, Cagra.15036s0045, Cagra.2771s0005, Cagra.2622s0050, Cagra.0824s0058, Cagra.0820s0005, Cagra.0622s0010, Cagra.2181s0010, Cagra.0787s0017, Cagra.4222s0013, Cagra.0612s0022, Cagra.0338s0022, Cagra.1013s0020, Cagra.1111s0030, Cagra.7254s0003, Cagra.0447s0016, Cagra.1725s0125, Cagra.0147s0072, Cagra.0605s0007, Cagra.0084s0040, Cagra.0690s0037, Cagra.2471s0018,
Cagra.0380s0036, Cagra.3501s0169, Cagra.1704s0005, Cagra.2516s0018, Cagra.2460s0045, Cagra.1508s0155, Cagra.0844s0035, Cagra.2991s0041, Cagra.6745s0011, Cagra.0483s0048, Cagra.0925s0021, Cagra.10399s0003, Cagra.6942s0004, Cagra.0701s0010, Cagra.0799s0025, Cagra.1671s0310, Cagra.4138s0034, Cagra.0917s0010, Cagra.4003s0015, Cagra.2438s0020, Cagra.0716s0084, Cagra.1508s0049, Cagra.18315s0003, Cagra.8153s0007, Cagra.1398s0035,
Cagra.4031s0036, Cagra.0568s0012, Cagra.0228s0028, Cagra.10745s0005, Cagra.2197s0008, Cagra.9017s0005, Cagra.0683s0002, Cagra.3030s0003, Cagra.0083s0003, Cagra.1671s0211, Cagra.2418s0021, Cagra.2675s0005, Cagra.1113s0009, Cagra.0402s0077, Cagra.3166s0008, Cagra.3356s0069, Cagra.1695s0006, Cagra.0568s0211, Cagra.5249s0010, Cagra.4909s0009, Cagra.7654s0004, Cagra.2637s0008, Cagra.9490s0012, Cagra.0618s0006, Cagra.1744s0005,
Cagra.0578s0021, Cagra.3181s0009, Cagra.1398s0015, Cagra.1742s0043, Cagra.0824s0115, Cagra.0796s0022, Cagra.27134s0001, Cagra.2197s0021, Cagra.0090s0017, Cagra.1365s0045, Cagra.4395s0018, Cagra.1383s0058, Cagra.2455s0002, Cagra.0086s0044, Cagra.2991s0046, Cagra.2495s0020, Cagra.0802s0006, Cagra.1582s0025, Cagra.1451s0009, Cagra.7167s0010, Cagra.1085s0016, Cagra.7393s0015, Cagra.1085s0064, Cagra.0635s0031, Cagra.2692s0017,
Cagra.2622s0044, Cagra.5575s0009, Cagra.0050s0115, Cagra.0690s0058, Cagra.0799s0015, Cagra.1671s0233, Cagra.1757s0015, Cagra.3346s0007, Cagra.1378s0001, Cagra.0456s0006, Cagra.0897s0015, Cagra.1704s0006, Cagra.2493s0002, Cagra.0846s0019, Cagra.1111s0035, Cagra.7286s0011, Cagra.0860s0014, Cagra.0133s0104, Cagra.5146s0005, Cagra.0493s0010, Cagra.0917s0052, Cagra.1365s0011, Cagra.1838s0045, Cagra.3528s0002, Cagra.2238s0049,
Cagra.3427s0001, Cagra.6946s0002, Cagra.0133s0066, Cagra.10510s0002, Cagra.2774s0011, Cagra.1535s0021, Cagra.0891s0010, Cagra.16111s0005, Cagra.9801s0011, Cagra.0483s0091, Cagra.1361s0064, Cagra.0086s0035, Cagra.0026s0033, Cagra.5647s0061, Cagra.1300s0011, Cagra.2636s0004, Cagra.1085s0035, Cagra.0925s0014, Cagra.9070s0002, Cagra.7365s0002, Cagra.0698s0027, Cagra.1642s0036, Cagra.4396s0074, Cagra.6624s0004, Cagra.0406s0006,
Cagra.2637s0021, Cagra.9801s0017, Cagra.8005s0016, Cagra.0202s0031, Cagra.0316s0014, Cagra.4205s0016, Cagra.0380s0003, Cagra.0891s0095, Cagra.4698s0001, Cagra.5013s0009, Cagra.2471s0038, Cagra.4909s0023, Cagra.7717s0002, Cagra.10957s0003, Cagra.6845s0043, Cagra.9490s0015, Cagra.1961s0050, Cagra.3356s0068, Cagra.23565s0006, Cagra.0301s0058, Cagra.0990s0010, Cagra.0682s0004, Cagra.0114s0040, Cagra.1642s0016, Cagra.14891s0005,
Cagra.2252s0007, Cagra.9217s0033, Cagra.0301s0033, Cagra.3706s0027, Cagra.2381s0019, Cagra.7354s0004, Cagra.0897s0069, Cagra.4894s0022, Cagra.15822s0010, Cagra.0050s0021, Cagra.3960s0007, Cagra.2913s0008, Cagra.2905s0005, Cagra.2622s0028, Cagra.2848s0082, Cagra.1390s0010, Cagra.6943s0003, Cagra.2848s0048, Cagra.1961s0053, Cagra.4306s0003, Cagra.3217s0016, Cagra.2925s0018, Cagra.4031s0059, Cagra.1671s0228, Cagra.4137s0022,
Cagra.0404s0002, Cagra.0712s0003, Cagra.3501s0161, Cagra.3704s0003, Cagra.1504s0041, Cagra.0456s0001, Cagra.1968s0068, Cagra.1569s0009, Cagra.1952s0031, Cagra.0917s0042, Cagra.2098s0008, Cagra.0154s0037, Cagra.1968s0148, Cagra.2495s0015, Cagra.0096s0066, Cagra.1961s0089, Cagra.1642s0015, Cagra.3501s0016, Cagra.1080s0011, Cagra.4395s0028, Cagra.0799s0067, Cagra.0635s0010, Cagra.0050s0111, Cagra.3641s0018, Cagra.0050s0030,
Cagra.2104s0002, Cagra.1725s0070, Cagra.0027s0015, Cagra.2961s0049, Cagra.20132s0002, Cagra.5641s0025, Cagra.2117s0054, Cagra.8477s0014, Cagra.16835s0001, Cagra.1671s0202, Cagra.0964s0006, Cagra.0537s0004, Cagra.4395s0009, Cagra.0056s0002, Cagra.0026s0071, Cagra.0753s0009, Cagra.6745s0014, Cagra.0558s0013, Cagra.2776s0022, Cagra.2197s0042, Cagra.4290s0018, Cagra.5588s0006, Cagra.1225s0124, Cagra.4395s0157, Cagra.2098s0020,
Cagra.2179s0040, Cagra.0824s0114, Cagra.0381s0009, Cagra.1914s0022, Cagra.1850s0007, Cagra.1671s0274, Cagra.3134s0007, Cagra.2519s0026, Cagra.0562s0019, Cagra.6664s0001, Cagra.0084s0041, Cagra.4031s0025, Cagra.4082s0007, Cagra.7393s0007, Cagra.2098s0050, Cagra.5641s0040, Cagra.0123s0002, Cagra.0418s0023, Cagra.0716s0048, Cagra.2460s0030, Cagra.0878s0007, Cagra.1504s0009, Cagra.1725s0034, Cagra.2471s0054, Cagra.1365s0098,
Cagra.4306s0020, Cagra.1671s0209, Cagra.1365s0022, Cagra.2350s0110, Cagra.1361s0067, Cagra.0239s0041, Cagra.7242s0002, Cagra.0050s0027, Cagra.1838s0008, Cagra.5163s0011, Cagra.4243s0001, Cagra.0802s0005, Cagra.4235s0004, Cagra.0483s0072, Cagra.4077s0001, Cagra.0751s0023, Cagra.1757s0017, Cagra.0917s0011, Cagra.1157s0015, Cagra.1225s0118, Cagra.6372s0001, Cagra.10862s0002, Cagra.4410s0002, Cagra.1365s0010, Cagra.3262s0023,
Cagra.1383s0043, Cagra.0202s0054, Cagra.0342s0038, Cagra.0133s0101, Cagra.1508s0111, Cagra.0202s0055, Cagra.1105s0003, Cagra.4205s0004, Cagra.4247s0005, Cagra.2252s0003, Cagra.1232s0015, Cagra.0605s0107, Cagra.10957s0002, Cagra.1744s0001, Cagra.0897s0073, Cagra.2968s0015, Cagra.2767s0007, Cagra.0605s0061, Cagra.0566s0017, Cagra.7393s0005, Cagra.1080s0019, Cagra.2662s0007, Cagra.1508s0151, Cagra.2637s0013, Cagra.0050s0048,
Cagra.0925s0043, Cagra.3527s0025, Cagra.0596s0021, Cagra.3501s0064, Cagra.2252s0006, Cagra.17706s0002, Cagra.2238s0109, Cagra.1183s0003, Cagra.0799s0003, Cagra.1912s0007, Cagra.0753s0013, Cagra.1671s0029, Cagra.0265s0005, Cagra.0851s0003, Cagra.8418s0002, Cagra.0216s0043, Cagra.1268s0006, Cagra.2181s0015, Cagra.0239s0024, Cagra.1225s0086, Cagra.6845s0034, Cagra.3598s0017, Cagra.0716s0090, Cagra.7526s0022, Cagra.4909s0004,
Cagra.5118s0040, Cagra.4456s0003, Cagra.4247s0017, Cagra.2350s0018, Cagra.2007s0032, Cagra.5414s0036, Cagra.1822s0012, Cagra.1036s0067, Cagra.4003s0014, Cagra.2383s0002, Cagra.1201s0003, Cagra.0568s0205, Cagra.0807s0012, Cagra.0596s0008, Cagra.0605s0069, Cagra.0808s0012, Cagra.3501s0134, Cagra.8005s0007, Cagra.0154s0028, Cagra.0483s0054, Cagra.0690s0003, Cagra.0736s0019, Cagra.0133s0041, Cagra.2564s0004, Cagra.4273s0004,
Cagra.2238s0027, Cagra.1968s0060, Cagra.0578s0051, Cagra.0391s0004, Cagra.3542s0005, Cagra.2306s0026, Cagra.10745s0007, Cagra.10221s0020, Cagra.1383s0026, Cagra.0179s0037, Cagra.1597s0018, Cagra.0897s0028, Cagra.16217s0002, Cagra.7526s0027, Cagra.2337s0005, Cagra.6942s0038, Cagra.0622s0004, Cagra.14503s0001, Cagra.1472s0015, Cagra.0454s0015, Cagra.8005s0014, Cagra.11598s0001, Cagra.2098s0037, Cagra.2935s0005, Cagra.0824s0056,
Cagra.2438s0039, Cagra.3356s0013, Cagra.20893s0006, Cagra.1889s0022, Cagra.0684s0025, Cagra.4396s0040, Cagra.7352s0009, Cagra.0342s0035, Cagra.1085s0072, Cagra.4243s0002, Cagra.2991s0009, Cagra.7254s0019, Cagra.0706s0003, Cagra.2026s0011, Cagra.1202s0011, Cagra.2364s0001, Cagra.2238s0086, Cagra.2350s0034, Cagra.7524s0001, Cagra.1365s0127, Cagra.1696s0019, Cagra.6133s0026, Cagra.0154s0003, Cagra.1157s0030, Cagra.0003s0007,
Cagra.1695s0028, Cagra.4701s0005, Cagra.0551s0057, Cagra.0701s0014, Cagra.18459s0001, Cagra.2306s0024, Cagra.2238s0091, Cagra.0686s0021, Cagra.1443s0002, Cagra.0056s0005, Cagra.5497s0017, Cagra.1777s0033, Cagra.4003s0037, Cagra.6160s0035, Cagra.0483s0089, Cagra.5120s0006, Cagra.15322s0002, Cagra.0878s0005, Cagra.2098s0049, Cagra.8005s0015, Cagra.9380s0003, Cagra.6254s0026, Cagra.1725s0093, Cagra.10175s0007, Cagra.0716s0041,
Cagra.2471s0055, Cagra.1148s0009, Cagra.1535s0015, Cagra.0026s0036, Cagra.0686s0032, Cagra.1629s0015, Cagra.2381s0011, Cagra.0558s0007, Cagra.0684s0035, Cagra.4395s0173, Cagra.5478s0006, Cagra.5954s0004, Cagra.3501s0122, Cagra.9801s0010, Cagra.3166s0064, Cagra.1671s0032, Cagra.0210s0004, Cagra.1671s0295, Cagra.4456s0016, Cagra.3793s0015, Cagra.2097s0021, Cagra.2350s0104, Cagra.4006s0039, Cagra.4739s0015, Cagra.0612s0087,
Cagra.0380s0051, Cagra.5323s0009, Cagra.3132s0016, Cagra.4243s0009, Cagra.0594s0009, Cagra.1957s0005, Cagra.2420s0006, Cagra.9616s0003, Cagra.1508s0140, Cagra.4395s0155, Cagra.0568s0144, Cagra.3519s0018, Cagra.0922s0011, Cagra.1707s0021, Cagra.7534s0004, Cagra.0568s0151, Cagra.3598s0003, Cagra.2636s0028, Cagra.0026s0056, Cagra.0609s0005, Cagra.10399s0008, Cagra.6845s0031, Cagra.2848s0060, Cagra.2281s0021, Cagra.0568s0163,
Cagra.0096s0033, Cagra.5118s0048, Cagra.1043s0035, Cagra.3262s0019, Cagra.9217s0024, Cagra.0001s0021, Cagra.1597s0014, Cagra.2515s0040, Cagra.4395s0010, Cagra.1889s0019, Cagra.1085s0041, Cagra.1317s0061, Cagra.0068s0012, Cagra.2235s0039, Cagra.1757s0023, Cagra.3166s0006, Cagra.0050s0041, Cagra.0090s0025, Cagra.0568s0169, Cagra.2519s0029, Cagra.12428s0005, Cagra.1670s0008, Cagra.11598s0009, Cagra.21883s0002, Cagra.0860s0023,
Cagra.0007s0077, Cagra.0650s0010, Cagra.0993s0057, Cagra.0698s0010, Cagra.1390s0020, Cagra.1968s0048, Cagra.0568s0146, Cagra.0007s0087, Cagra.8287s0009, Cagra.1671s0248, Cagra.0402s0052, Cagra.13768s0013, Cagra.7458s0007, Cagra.1671s0089, Cagra.12076s0013, Cagra.3356s0073, Cagra.4093s0007, Cagra.13056s0001, Cagra.4003s0002, Cagra.2204s0002, Cagra.1968s0146, Cagra.4138s0040, Cagra.0179s0027, Cagra.0248s0089, Cagra.4006s0024,
Cagra.4395s0048, Cagra.1671s0327, Cagra.1508s0138, Cagra.1085s0055, Cagra.7242s0001, Cagra.10304s0013, Cagra.1772s0036, Cagra.1637s0008, Cagra.6757s0004, Cagra.0926s0041, Cagra.1968s0017, Cagra.1757s0018, Cagra.1725s0009, Cagra.9501s0012, Cagra.1838s0006, Cagra.0716s0085, Cagra.0612s0088, Cagra.2848s0001, Cagra.10277s0001, Cagra.1582s0018, Cagra.6624s0007, Cagra.2991s0059, Cagra.13768s0012, Cagra.0495s0072, Cagra.0716s0079,
Cagra.3359s0006, Cagra.8452s0002, Cagra.0993s0002, Cagra.1695s0015, Cagra.1695s0031, Cagra.2175s0019, Cagra.0084s0007, Cagra.2438s0025, Cagra.4031s0052, Cagra.0179s0041, Cagra.1671s0047, Cagra.1671s0096, Cagra.0664s0039, Cagra.10427s0027, Cagra.13578s0005, Cagra.2350s0079, Cagra.1968s0051, Cagra.0712s0033, Cagra.5650s0014, Cagra.5770s0008, Cagra.0205s0007, Cagra.3675s0017, Cagra.0596s0019, Cagra.18315s0006, Cagra.8287s0008,
Cagra.1725s0016, Cagra.5146s0003, Cagra.0239s0037, Cagra.8874s0005, Cagra.3343s0003, Cagra.2310s0013, Cagra.3285s0006, Cagra.2418s0020, Cagra.1595s0034, Cagra.1300s0002, Cagra.0824s0026, Cagra.0925s0010, Cagra.3262s0016, Cagra.3135s0002, Cagra.3823s0013, Cagra.2771s0006, Cagra.2774s0014, Cagra.1150s0024, Cagra.8641s0007, Cagra.8996s0016, Cagra.4909s0012, Cagra.0712s0027, Cagra.4456s0013, Cagra.0925s0080, Cagra.0228s0041,
Cagra.2637s0012, Cagra.0202s0027, Cagra.0086s0012, Cagra.3217s0007, Cagra.6160s0021, Cagra.0007s0046, Cagra.3519s0013, Cagra.6745s0004, Cagra.5414s0060, Cagra.1681s0052, Cagra.0004s0027, Cagra.1671s0001, Cagra.5647s0024, Cagra.0897s0024, Cagra.2374s0064, Cagra.0820s0002, Cagra.4395s0141, Cagra.0926s0111, Cagra.13142s0001, Cagra.6943s0004, Cagra.3366s0020, Cagra.0796s0005, Cagra.0380s0050, Cagra.0686s0009, Cagra.4395s0169,
Cagra.0342s0006, Cagra.3517s0057, Cagra.1742s0005, Cagra.6263s0005, Cagra.0133s0114, Cagra.1822s0080, Cagra.0860s0005, Cagra.1202s0001, Cagra.0509s0002, Cagra.0316s0061, Cagra.7127s0005, Cagra.1504s0070, Cagra.0549s0001, Cagra.2007s0052, Cagra.1013s0056, Cagra.3631s0012, Cagra.1043s0003, Cagra.3517s0054, Cagra.0926s0039, Cagra.0909s0017, Cagra.5163s0010, Cagra.1725s0017, Cagra.0570s0049, Cagra.1742s0041, Cagra.3343s0005,
Cagra.2460s0039, Cagra.2552s0026, Cagra.2197s0038, Cagra.7079s0005, Cagra.0926s0117, Cagra.2098s0017, Cagra.2383s0004, Cagra.3126s0020, Cagra.0964s0005, Cagra.1365s0107, Cagra.2104s0005, Cagra.2848s0022, Cagra.1261s0027, Cagra.1725s0046, Cagra.24333s0005, Cagra.0686s0063, Cagra.0410s0003, Cagra.6254s0032, Cagra.0534s0046, Cagra.2492s0001, Cagra.1822s0032, Cagra.0698s0018, Cagra.1841s0002, Cagra.1671s0312, Cagra.5647s0005,
Cagra.2240s0025, Cagra.2231s0010, Cagra.0568s0122, Cagra.0551s0058, Cagra.0086s0033, Cagra.2961s0007, Cagra.3166s0030, Cagra.0562s0034, Cagra.0380s0076, Cagra.3262s0020, Cagra.1876s0007, Cagra.1004s0006, Cagra.8209s0005, Cagra.3166s0061, Cagra.5742s0016, Cagra.3373s0003, Cagra.7786s0010, Cagra.14142s0001, Cagra.10840s0004, Cagra.1632s0032, Cagra.1225s0106, Cagra.3166s0028, Cagra.6594s0016, Cagra.1189s0006, Cagra.1681s0020,
Cagra.2240s0022, Cagra.1305s0031, Cagra.0147s0052, Cagra.6133s0025, Cagra.0114s0017, Cagra.4343s0001, Cagra.3641s0021, Cagra.6307s0002, Cagra.1884s0004, Cagra.0050s0116, Cagra.6307s0006, Cagra.3501s0145, Cagra.0568s0202, Cagra.4396s0064, Cagra.13424s0002, Cagra.1582s0006, Cagra.5058s0001, Cagra.1415s0008, Cagra.1262s0023, Cagra.1850s0013, Cagra.4395s0132, Cagra.1043s0012, Cagra.6594s0009, Cagra.1742s0021, Cagra.15046s0001,
Cagra.13389s0013, Cagra.1226s0094, Cagra.0549s0002, Cagra.3060s0002, Cagra.1189s0013, Cagra.15036s0026, Cagra.0352s0031, Cagra.8004s0002, Cagra.1195s0006, Cagra.6745s0003, Cagra.1111s0013, Cagra.1658s0005, Cagra.0114s0027, Cagra.1365s0126, Cagra.3467s0033, Cagra.3501s0136, Cagra.2231s0017, Cagra.2453s0015, Cagra.4348s0015, Cagra.4395s0200, Cagra.1036s0030, Cagra.5414s0010, Cagra.1968s0079, Cagra.1822s0069, Cagra.1036s0045,
Cagra.3125s0006, Cagra.10291s0002, Cagra.3706s0050, Cagra.4122s0006, Cagra.23907s0011, Cagra.0891s0069, Cagra.1365s0080, Cagra.4694s0004, Cagra.2350s0044, Cagra.2350s0067, Cagra.2495s0009, Cagra.1707s0015, Cagra.1981s0043, Cagra.0342s0031, Cagra.9801s0018, Cagra.2240s0047, Cagra.0824s0080, Cagra.3839s0007, Cagra.2961s0041, Cagra.0084s0031, Cagra.1914s0007, Cagra.0056s0012, Cagra.7458s0002, Cagra.1268s0041, Cagra.3132s0015,
Cagra.1696s0011, Cagra.6845s0005, Cagra.5954s0011, Cagra.1085s0060, Cagra.4091s0031, Cagra.0114s0038, Cagra.1681s0051, Cagra.3501s0116, Cagra.0402s0030, Cagra.1361s0035, Cagra.1225s0077, Cagra.1225s0019, Cagra.2240s0021, Cagra.1595s0007, Cagra.1632s0025, Cagra.0450s0012, Cagra.4894s0013, Cagra.1629s0056, Cagra.4894s0026, Cagra.0807s0010, Cagra.1255s0001, Cagra.3467s0047, Cagra.2991s0016, Cagra.1945s0001, Cagra.0380s0017,
Cagra.5133s0002, Cagra.0454s0013, Cagra.1202s0010, Cagra.0631s0007, Cagra.3356s0061, Cagra.4395s0034, Cagra.0495s0056, Cagra.3166s0012, Cagra.1195s0014, Cagra.10840s0014, Cagra.0086s0002, Cagra.2471s0030, Cagra.1961s0077, Cagra.0316s0036, Cagra.1841s0003, Cagra.0608s0003, Cagra.0179s0031, Cagra.1202s0012, Cagra.4714s0004, Cagra.0380s0020, Cagra.0686s0023, Cagra.4243s0021, Cagra.5323s0002, Cagra.7053s0005, Cagra.0050s0052,
Cagra.3517s0025, Cagra.5742s0008, Cagra.0277s0013, Cagra.4395s0191, Cagra.1062s0051, Cagra.0570s0043, Cagra.0568s0155, Cagra.2306s0029, Cagra.2235s0013, Cagra.0824s0049, Cagra.0635s0016, Cagra.5641s0005, Cagra.1744s0009, Cagra.2107s0002, Cagra.4395s0090, Cagra.3834s0011, Cagra.2848s0025, Cagra.1301s0007, Cagra.15542s0002, Cagra.16111s0002, Cagra.0255s0030, Cagra.0686s0060, Cagra.2767s0012, Cagra.12076s0011, Cagra.11546s0003,
Cagra.2774s0005, Cagra.1968s0061, Cagra.0104s0013, Cagra.1262s0024, Cagra.4348s0010, Cagra.2098s0023, Cagra.0690s0048, Cagra.2418s0012, Cagra.17103s0001, Cagra.0380s0083, Cagra.0228s0058, Cagra.1013s0018, Cagra.0342s0005, Cagra.6617s0004, Cagra.9801s0001, Cagra.23063s0002, Cagra.11598s0008, Cagra.7053s0013, Cagra.0568s0141, Cagra.5497s0003, Cagra.12076s0004, Cagra.5249s0025, Cagra.0897s0079, Cagra.2774s0015, Cagra.6594s0023,
Cagra.4138s0014, Cagra.0402s0083, Cagra.0239s0069, Cagra.0147s0064, Cagra.3957s0006, Cagra.0389s0010, Cagra.2374s0052, Cagra.0447s0015, Cagra.12206s0004, Cagra.2961s0038, Cagra.0202s0061, Cagra.0342s0017, Cagra.0876s0035, Cagra.3651s0006, Cagra.13170s0009, Cagra.16771s0003, Cagra.23565s0002, Cagra.6942s0016, Cagra.3166s0053, Cagra.23565s0011, Cagra.6254s0022, Cagra.1671s0158, Cagra.4247s0018, Cagra.2097s0023, Cagra.1671s0028,
Cagra.4093s0026, Cagra.2104s0021, Cagra.2007s0041, Cagra.5392s0004, Cagra.4396s0041, Cagra.0876s0027, Cagra.0567s0027, Cagra.1721s0002, Cagra.1262s0027, Cagra.1917s0015, Cagra.2438s0022, Cagra.11546s0014, Cagra.8209s0004, Cagra.5742s0001, Cagra.6617s0011, Cagra.0427s0002, Cagra.0769s0024, Cagra.9785s0002, Cagra.1838s0036, Cagra.0133s0090, Cagra.6777s0001, Cagra.0664s0058, Cagra.4909s0029, Cagra.3501s0067, Cagra.1671s0081,
Cagra.0860s0001, Cagra.1361s0033, Cagra.2026s0012, Cagra.4153s0016, Cagra.2961s0031, Cagra.2662s0006, Cagra.9908s0002, Cagra.4586s0002, Cagra.3793s0006, Cagra.15822s0009, Cagra.0448s0002, Cagra.1735s0008, Cagra.1043s0013, Cagra.12385s0006, Cagra.0244s0004, Cagra.1772s0021, Cagra.0946s0007, Cagra.2552s0017, Cagra.1013s0021, Cagra.1361s0005, Cagra.1696s0052, Cagra.4396s0069, Cagra.0418s0007, Cagra.1268s0044, Cagra.6414s0003,
Cagra.10589s0001, Cagra.0133s0042, Cagra.8005s0026, Cagra.6952s0004, Cagra.2515s0013, Cagra.5497s0020, Cagra.10840s0023, Cagra.0932s0012, Cagra.5163s0006, Cagra.0612s0042, Cagra.0133s0054, Cagra.3782s0012, Cagra.1822s0025, Cagra.2117s0031, Cagra.2236s0022, Cagra.1360s0002, Cagra.1822s0030, Cagra.1433s0006, Cagra.1642s0093, Cagra.2197s0003, Cagra.1036s0044, Cagra.4239s0008, Cagra.5770s0003, Cagra.1642s0085, Cagra.2236s0004,
Cagra.0860s0020, Cagra.1504s0013, Cagra.0316s0019, Cagra.7094s0010, Cagra.1561s0020, Cagra.0566s0002, Cagra.1961s0021, Cagra.21839s0004, Cagra.0050s0071, Cagra.2905s0006, Cagra.3356s0044, Cagra.0609s0004, Cagra.2897s0024, Cagra.0690s0012, Cagra.9536s0004, Cagra.3501s0101, Cagra.1822s0007, Cagra.3501s0058, Cagra.0202s0063, Cagra.0380s0064, Cagra.3364s0014, Cagra.1535s0018, Cagra.2350s0037, Cagra.3823s0010, Cagra.1629s0080,
Cagra.0120s0005, Cagra.2117s0068, Cagra.1125s0007, Cagra.5018s0002, Cagra.0541s0002, Cagra.1508s0164, Cagra.0259s0013, Cagra.6254s0017, Cagra.7167s0003, Cagra.4243s0010, Cagra.1451s0010, Cagra.0248s0065, Cagra.0824s0002, Cagra.12752s0001, Cagra.3517s0006, Cagra.0946s0049, Cagra.10840s0019, Cagra.3696s0010, Cagra.2468s0005, Cagra.4909s0048, Cagra.0483s0035, Cagra.0094s0038, Cagra.1317s0025, Cagra.12696s0002, Cagra.0568s0011,
Cagra.0334s0029, Cagra.0891s0049, Cagra.0239s0006, Cagra.0612s0079, Cagra.3527s0057, Cagra.1960s0006, Cagra.1148s0012, Cagra.29212s0001, Cagra.1952s0032, Cagra.0149s0010, Cagra.0430s0059, Cagra.3134s0009, Cagra.0596s0002, Cagra.0110s0012, Cagra.0205s0004, Cagra.0922s0010, Cagra.0483s0060, Cagra.14069s0002, Cagra.4845s0007, Cagra.2481s0013, Cagra.0736s0037, Cagra.3356s0062, Cagra.0608s0013, Cagra.7529s0002, Cagra.0914s0021,
Cagra.11216s0009, Cagra.1690s0002
